Organism: Lysinibacillus sphaericus DSM 28, genome GCF_002982115.1 (Bacilli); 37 of 67 orthologous groups of one pathway present.

- DusA, tRNA-dihydrouridine synthase (COG0042; EC 1.3.1.91): LS41612_RS03260 (WP_029747424.1, 317 aa), LS41612_RS22680 (WP_024362619.1, 346 aa)
- MiaA, tRNA A37 N6-isopentenylltransferase MiaA (COG0324; EC 2.5.1.75): LS41612_RS17295 (WP_172583038.1, 289 aa)
- MiaB, tRNA A37 methylthiotransferase MiaB (COG0621; EC 2.8.4.3): LS41612_RS07995 (WP_024363045.1, 449 aa), LS41612_RS17335 (WP_024361940.1, 514 aa)
- TsaB, tRNA A37 threonylcarbamoyladenosine modification protein TsaB (COG1214): LS41612_RS02710 (WP_024363925.1, 236 aa)
- TsaC, tRNA A37 threonylcarbamoyladenosine synthetase subunit TsaC/SUA5/YrdC (COG0009; EC 2.7.7.87): LS41612_RS20085 (WP_024362890.1, 344 aa)
- TsaD, tRNA A37 threonylcarbamoyltransferase TsaD (COG0533; EC 2.3.1.234): LS41612_RS02720 (WP_029747360.1, 339 aa)
- TsaE, tRNA A37 threonylcarbamoyladenosine biosynthesis protein TsaE (COG0802): LS41612_RS02705 (WP_024363924.1, 150 aa)
- TcdA, tRNA A37 threonylcarbamoyladenosine dehydratase (COG1179): LS41612_RS07545 (WP_024363133.1, 253 aa)
- Trm11, tRNA G10 N-methylase Trm11 (COG1041; EC 2.1.1.214): LS41612_RS12795 (WP_080653307.1, 292 aa)
- TrmB, tRNA G46 N7-methylase TrmB (COG0220; EC 2.1.1.33): LS41612_RS06140 (WP_024363744.1, 215 aa)
- TrmD, tRNA G37 N-methylase TrmD (COG0336; EC 2.1.1.228): LS41612_RS17935 (WP_024362055.1, 242 aa)
- MnmA, tRNA U34 2-thiouridine synthase MnmA/TrmU, contains the PP-loop ATPase domain (COG0482; EC 2.8.1.13): LS41612_RS07575 (WP_024363127.1, 374 aa)
- MnmE, tRNA U34 5-carboxymethylaminomethyl modifying GTPase MnmE/TrmE (COG0486): LS41612_RS00345 (WP_024364632.1, 461 aa)
- MnmG, tRNA U34 5-carboxymethylaminomethyl modifying enzyme MnmG/GidA (COG0445): LS41612_RS00350 (WP_024364633.1, 631 aa)
- PcnB, tRNA nucleotidyltransferase/poly(A) polymerase (COG0617; EC 2.7.7.72): LS41612_RS15470 (WP_024364253.1, 391 aa)
- QueA, S-adenosylmethionine:tRNA-ribosyltransferase-isomerase (queuine synthetase) (COG0809; EC 2.4.99.17): LS41612_RS07350 (WP_024363170.1, 347 aa)
- QueG, Epoxyqueuosine reductase QueG (queuosine biosynthesis) (COG1600; EC 1.17.99.6): LS41612_RS03870 (WP_024362337.1, 376 aa)
- SpoU, tRNA G18 (ribose-2'-O)-methylase SpoU (COG0566; EC 2.1.1.34): LS41612_RS01015 (WP_024364388.1, 250 aa), LS41612_RS06685 (WP_024363851.1, 254 aa)
- TadA, tRNA(Arg) A34 adenosine deaminase TadA (COG0590; EC 3.5.4.33): LS41612_RS00200 (WP_024362940.1, 171 aa), LS41612_RS02015 (WP_024364593.1, 150 aa)
- RluF, tRNA(Tyr)-35 pseudouridylate synthase RluF (COG1187): LS41612_RS00890 (WP_024364413.1, 233 aa), LS41612_RS06100 (WP_024363737.1, 237 aa), LS41612_RS16665 (WP_024361492.1, 243 aa)
- Tgt, Queuine/archaeosine tRNA-ribosyltransferase (COG0343; EC 2.4.2.29): LS41612_RS07355 (WP_024363169.1, 381 aa)
- TilS, tRNA(Ile)-lysidine synthase TilS/MesJ or tRNA-C32 2-thiocytidine synthase TtcA (COG0037; EC 6.3.4.19;EC 2.8.1.-): LS41612_RS22750 (WP_024362605.1, 468 aa)
- TmcAL, tRNA(Met) C34-N4-acetylcytidine synthase TmcAL (COG1323; EC 6.3.4.-): LS41612_RS18460 (WP_024362155.1, 403 aa)
- Trm4, tRNA-C34 or C48 C5-methylase Trm4/Trm9 (COG0144; EC:2.1.1.229;EC 2.1.1.-): LS41612_RS18095 (WP_024362085.1, 453 aa)
- TrmA, tRNA/tmRNA/rRNA uracil-C5-methylase, TrmA/RlmC/RlmD family (COG2265; EC 2.1.1.35;EC 2.1.1.189;EC 2.1.1.190): LS41612_RS03230 (WP_024364480.1, 454 aa), LS41612_RS03560 (WP_024364543.1, 462 aa)
- TrmFO, Folate-dependent tRNA-U54 methylase TrmFO/GidA (COG1206; EC 2.1.1.74): LS41612_RS17880 (WP_024362044.1, 437 aa)
- Dcm, tRNA-C38 C5-methylase DNMT2/TRDMT1 (COG0270; EC 2.1.1.204): LS41612_RS04760 (WP_051147774.1, 448 aa), LS41612_RS04870 (WP_024364186.1, 416 aa), LS41612_RS10770 (WP_024364718.1, 341 aa)
- CmoB, tRNA-U34 carboxymethyltransferase CmoB (COG0500; EC 2.5.1.-): LS41612_RS02235 (WP_024361378.1, 386 aa)
- CmoM, tRNA-U34 5-carboxymethoxyuridine methylase CmoM (COG2227; EC:2.1.1.-): LS41612_RS01740 (WP_024364005.1, 204 aa), LS41612_RS07770 (WP_024363088.1, 246 aa), LS41612_RS10450 (WP_024364909.1, 257 aa)
- TapT, tRNA-U47 aminocarboxypropyltransferase TapT (COG1187; EC:2.5.1.25): LS41612_RS00890 (WP_024364413.1, 233 aa), LS41612_RS06100 (WP_024363737.1, 237 aa), LS41612_RS16665 (WP_024361492.1, 243 aa)
- TrmK, tRNA-A22 N1-methylase (COG2384; EC 2.1.1.217): LS41612_RS08145 (WP_024363016.1, 230 aa)
- TrmL, tRNA(Leu) C34 or U34 (ribose-2'-O)-methylase TrmL, contains SPOUT domain (COG0219; EC 2.1.1.207): LS41612_RS03875 (WP_024362336.1, 157 aa)
- TrmN6, tRNA1(Val) A37 N6-methylase TrmN6 (COG4123; EC 2.1.1.223): LS41612_RS22920 (WP_024362577.1, 249 aa)
- TrmR, tRNA 5-hydroxyU34 O-methylase TrmR/YrrM (COG4122; EC 2.1.1.-): LS41612_RS07680 (WP_024363106.1, 210 aa)
- Trm14, tRNA-G6 N2-methylase Trm14 (COG0116; EC 2.1.1.256): LS41612_RS14820 (WP_024363376.1, 378 aa)
- TruA, tRNA-U38,U39,U40 pseudouridine synthase TruA (COG0101; EC 5.4.99.12): LS41612_RS01295 (WP_024364353.1, 246 aa)
- TruB, tRNA-U55 pseudouridine synthase TruB (COG0130; EC 5.4.99.25): LS41612_RS17595 (WP_024361989.1, 303 aa)
Not found in this genome: MiaE (COG4445), Bud32 (COG3642), Pcc1 (COG2892), MnmC (COG4121), QueC (COG0603), QueD (COG0720), QueE (COG0602), QueFC (COG0780), CCA1 (COG1746), Cgi121 (COG1617), Gcd14 (COG2519), Pus10 (COG1258), SEN2 (COG1676), SelU (COG2603), Tan1 (COG1818), Thg1 (COG4021), TiaS (COG1571), TmcA (COG1444), Trl1 (COG5324), Trm5 (COG2520), Trm7 (COG0293), TrmJ (COG0565), TrmO (COG1720), TrmY (COG1901), Trm1 (COG1867), Trm10 (COG2419), TruD (COG0585), Tyw1 (COG0731), Tyw3 (COG1590),  (COG2117)

Pathway or system: tRNA modification.
